S-methyl-5-thio-α-D-ribose 1-phosphate degradation I

Organism: Miscanthus sinensis
Source: MsinensisCyc enzyme list, placed on PMN pathways by enzyme name (computationally predicted pathway/genome database)

Identifier: PWY-4361
Pathway class: S-methyl-5-thio-α-D-ribose 1-phosphate Degradation
Part of: L-methionine salvage cycle II (plants)
Linked pathways: S-methyl-5-thio-α-D-ribose 1-phosphate -> S-methyl-5'-thioadenosine degradation II; L-methionine -> S-adenosyl-L-methionine biosynthesis

Summary (from the reference record of this pathway):
General Background Polyamines, organic molecules with multiple amino groups, are critical for proper regulation of the cell cycle, and are synthesized in large amounts in rapidly growing cells. During polyamine synthesis L-methionine is consumed through the utilization of S-adenosyl-L-methionine (SAM), in a reaction that releases S-methyl-5'-thioadenosine (MTA) (see the pathway spermidine biosynthesis I for an example). MTA is a strong inhibitor of polyamine biosynthesis and transmethylation reactions, and its concentration is tightly regulated. This control is achieved through the methionine salvage I (bacteria and plants) pathway, where MTA is recycled through a series of reactions that convert its 5-methylthio-D-ribose moiety to L-methionine. About This Pathway The methionine salvage pathway is found in a wide variety of organisms, including bacteria, protozoa, plants and mammals. It has been partially characterized for a number of organisms, including rat [PMID 7852397, 7068632, 7007366], plants, yeast [PMID 3906034], bacteria and protozal parasites [PMID 8585735, 11443076]. The best characterized pathway is from the Gram-negative bacterium Klebsiella pneumoniae [PMID 8694776, 11371200, 9880484, 7852397, 8227039]. However, the initial steps of the methionine salvage pathway, between S-methyl-5'-thioadenosine (MTA) and 5-methylthioribulose-1-phosphate (MTRP), are different between microorganisms (such as the bacteria Klebsiella pneumoniae [PMID 8694776] and Bacillus subtilis [PMID 12022921]), protozoa (such as Giardia intestinalis and Plasmodium falciparum [PMID 2854458]) and mammalian cells. This pathway shows the methionine salvage pathway utilized by most bacteria. In all cases, MTRP is subsequently recycled to L-methionine by the same route. This metabolic differences in the first step of the pathway are being exploited for developing new drugs targeted against pathogenic microorganisms that utilize the MTA nucleosidase-MTR kinase pathway [PMID 2854458, 2153115, 1929327]. MTRP is coverted to 5-(methylthio)-2,3-dioxopentyl phosphate by the extraction of a water molecule, and the later is converted to 1,2-dihydroxy-5-(methylthio)pent-1-en-3-one by the enzyme 2,3-diketo-5-methylthiopentyl-1-phosphate enolase, which at least in some strains, such as Bacillus subtilis, is a member of the RubisCO protein family [PMID 17352497]. 1,2-dihydroxy-5-(methylthio)pent-1-en-3-one can be oxidized to 2-oxo-4-methylthiobutanoate (KMTB) non-enzymatically in the presence of air [PMID 7852397]. However, in the cell this reaction is catalyzed by the enzyme acireductone dioxygenase [Ni(II)-requiring] [PMID 11371200, 9880484]. It is yet unknown whether the non-enzymatic reaction occurs in vivo [PMID 7852397]. 1,2-dihydroxy-5-(methylthio)pent-1-en-3-one can also be oxidized to formate and 3-S-methylmercaptopropionate, which is a shunt of the methionine salvage pathway (see methylthiopropionate biosynthesis) [PMID 11371200, 9880484, 7852397]. Interestingly, the two reactions are catalyzed by enzymes that share a common polypeptide sequence and differ only in the metal ion present. The Fe-ARD enzyme catalyzes the conversion to 2-oxo-4-methylthiobutanoate, while the Ni-ARD enzyme produces 3-S-methylmercaptopropionate [PMID 12022880]. The purpose of this off-pathway reaction is yet unknown; it may, however, provide a mechanism for regulating L-methionine levels in vivo [PMID 11371200]. This Pathway in Plants: In plants, this methionine recycling pathway is known as the MTA or Yang Cycle. While studying the production of ethylene in apple fruit tissue, Baur and Yang noted that, although methionine was in quantities sufficient for the production of ethylene only for a few hours, ethylene was being produced for months. Since no volatile sulfur was detected, it was postulated that it was recycled to replenish the methionine pool. It was later shown that the methylthio group of MTA was recycled to methionine via 5'-methylthioribose (MTR) and 5'-methylthioribose-1-phosphate (MTR-1-P). It was initially thought that this methylthio group was transferred to a four carbon acceptor molecule such as homoserine to regenerate methionine. Later studies however showed that in plants, like in yeast cells, rat liver and bacterial extracts, the ribose moiety of MTA was also incorporated into the 2-aminobutyrate moiety of methionine. In animals, MTA is also recycled to methionine but not through the production of MTR. Instead, MTA is phosphorolytically cleaved by MTA phosphorylase (EC 2.4.2.28) to yield MTR-1-P. Although the participation of α-keto-γ-methylthiobutyric acid (KMB) as an intermediate in the Yang Cycle has been demonstrated in avocado extracts, little is known of the exact nature of the intermediates involved in the rest of the cycle. Key Notes on the plant Enzymes: Few enzymes have been characterized in plants for this pathway, and even fewer have been characterized with nucleic and/or protein sequences. The section of the pathway from SAM to MTR is fairly well characterized with enzymes purified from several species: methionine-adenosyltransferases (SAM), ACC synthases, MTA nucleosidases and MTR kinases. The latter part of the pathway, leading to the formation of KMB, has proven elusive. The conversion of KMB to methionine appears to occur rapidly as KMB does not seem to accumulate in plants. Recently, an enzyme from rice catalyzing the Fe2+-acireductone dioxygenase step (EC 1.13.11.54) has been isolated. This enzyme appears to have a preference for Fe2+ rather than Ni2+ suggesting the enzyme might be involved mostly in the methionine salvage I (bacteria and plants) rather than the shunt pathway producing the cytotoxic compound 3-S-methylthiopropionate (methylthiopropionate biosynthesis) [PMID 16297065]. Review: [PMID 19946895]

Reactions in order:
1. S-methyl-5-thio-α-D-ribose 1-phosphate => 5-(methylsulfanyl)-ribulose 1-phosphate (EC 5.3.1.23; 5.3.1.23-RXN)
   enzyme: 5-methylthioribose-1-phosphate isomerase, encoded by MisinT458700, Misin10G081700
2. 5-(methylsulfanyl)-ribulose 1-phosphate => 5-(methylsulfanyl)-2,3-dioxopentyl 1-phosphate + H2O (EC 4.2.1.109; R145-RXN)
   enzyme: methylthioribulose-1-phosphate dehydratase, encoded by Misin06G097500, MisinT514600, Misin10G093400, Misin10G093300, Misin09G120900
3. 5-(methylsulfanyl)-2,3-dioxopentyl 1-phosphate => H+ + 2-hydroxy-5-(methylsulfanyl)-3-oxopent-1-enyl 1-phosphate (EC 5.3.2.5; R82-RXN)
   enzyme: 2,3-diketo-5-methylthio-1-phosphopentane enolase, encoded by Misin09G120900
4. 2-hydroxy-5-(methylsulfanyl)-3-oxopent-1-enyl 1-phosphate + H2O => 1,2-dihydroxy-5-(methylsulfanyl)pent-1-en-3-one + phosphate (EC 3.1.3.87; R83-RXN)
   enzyme: 2-hydroxy-3-keto-5-methylthiopentenyl-1- phosphate phosphatase, encoded by Misin09G120900
5. 1,2-dihydroxy-5-(methylsulfanyl)pent-1-en-3-one + dioxygen => H+ + 4-(methylsulfanyl)-2-oxobutanoate + formate (EC 1.13.11.54; R147-RXN)
   enzyme: 1,2-dihydroxy-5-(methylthio)pent-1-en-3-one:oxygen oxidoreductase (formate-forming), encoded by Misin02G467300, Misin02G210600, Misin02G248800, Misin01G473100, Misin01G221900, Misin01G221800
6. 2-oxoglutaramate + L-methionine <=> L-glutamine + 4-(methylsulfanyl)-2-oxobutanoate (EC 2.6.1; RXN-15650)
   enzyme: 2-oxo-4-methylthiobutanoate-glutamine aminotransferase, encoded by Misin02G195800, Misin03G207800, Misin01G198100, Misin03G208200
7. 2-oxoglutaramate + H2O => 2-oxoglutarate + ammonium (EC 3.5.1.3, 3.5.1.111; RXN-13072)
   no enzyme is linked to this step in the database

Genes (17): MisinT458700, Misin10G081700, Misin06G097500, MisinT514600, Misin10G093400, Misin10G093300, Misin09G120900, Misin02G467300, Misin02G210600, Misin02G248800, Misin01G473100, Misin01G221900, Misin01G221800, Misin02G195800, Misin03G207800, Misin01G198100, Misin03G208200
